A KEGG organism pathway
Organism: Ilumatobacter coccineus (Prokaryotes > Bacteria > Actinomycetota > Ilumatobacter)
Genes are placed on KEGG's reference pathway by orthology. The organism may not use every step.
Only part of this genome's gene assignments is listed here.

## Genes
* mraY (YM304_19430): phospho-N-acetylmuramoyl-pentapeptide-transferase [K01000; EC 2.7.8.13]
* alr (YM304_08920): alanine racemase [K01775; EC 5.1.1.1]
* ddl (YM304_22290): D-alanine-D-alanine ligase [K01921; EC 6.3.2.4]
* murF (YM304_22300): UDP-N-acetylmuramoyl-tripeptide--D-alanyl-D-alanine ligase [K01929; EC 6.3.2.10]
* murG (YM304_19460): UDP-N-acetylglucosamine--N-acetylmuramyl-(pentapeptide) pyrophosphoryl-undecaprenol N-acetylglucosamine transferase [K02563; EC 2.4.1.227]

The pathway described above: Vancomycin resistance - Ilumatobacter coccineus
KEGG pathway aym01502
Class: Human Diseases > Drug resistance: antimicrobial
